Cobalamine/B12 biosynthesis in Nostoc punctiforme PCC 73102 ATCC 29133

Genome GCF_000020025.1 (Cyanobacteriota); 19 of 24 orthologous groups present.

- CysG, Uroporphyrinogen-III C-methyltransferase (COG0007; EC 2.1.1.107): NPUN_RS09450 (WP_012408539.1, 529 aa), NPUN_RS09485 (WP_012408545.1, 259 aa)
- CobF, Precorrin-2 methylase (COG2243; EC 2.1.1.130): NPUN_RS32960 (WP_012412682.1, 235 aa)
- CobJ, Precorrin-3B methylase (COG1010; EC 2.1.1.131): NPUN_RS24155 (WP_012411086.1, 575 aa)
- CobM, Precorrin-4 methylase (COG2875; EC 2.1.1.133;EC 2.1.1.271): NPUN_RS19960 (WP_041566309.1, 263 aa)
- CobK, Precorrin-6x reductase (COG2099; EC 1.3.1.54): NPUN_RS24205 (WP_012411096.1, 247 aa)
- CobL, Precorrin-6B methylase 1 (COG2241; EC 2.1.1.132): NPUN_RS16635 (WP_012409703.1, 402 aa)
- CobL, Precorrin-6B methylase 2 (COG2242; EC 2.1.1.132): NPUN_RS16550 (WP_012409688.1, 274 aa), NPUN_RS16635 (WP_012409703.1, 402 aa), NPUN_RS29465 (WP_012412060.1, 200 aa)
- CobH, Precorrin-8X methylmutase CbiC/CobH (COG2082; EC 5.4.99.61): NPUN_RS20285 (WP_012410366.1, 376 aa), NPUN_RS24870 (WP_012411220.1, 209 aa), NPUN_RS32955 (WP_012412681.1, 208 aa)
- CobB, Cobyrinic acid a,c-diamide synthase (COG1797; EC 6.3.5.9;EC6.3.5.11): NPUN_RS20470 (WP_012410402.1, 470 aa)
- CobN, Cobalamin biosynthesis protein CobN, Mg-chelatase (COG1429; EC 6.6.1.2): NPUN_RS05095 (WP_012407752.1, 1359 aa), NPUN_RS13525 (WP_012409218.1, 1244 aa), NPUN_RS14980 (WP_012409462.1, 1328 aa)
- BtuR, ATP:corrinoid adenosyltransferase (COG2109; EC 2.5.1.17): NPUN_RS06255 (WP_012407973.1, 378 aa), NPUN_RS12670 (WP_012409074.1, 178 aa), NPUN_RS20635 (WP_012410434.1, 225 aa)
- CobQ, Cobyric acid synthase (COG1492; EC 6.3.5.10): NPUN_RS02535 (WP_012407297.1, 494 aa)
- CbiB, Cobalamin biosynthesis protein CobD/CbiB (COG1270; EC 6.3.1.10): NPUN_RS14775 (WP_012409422.1, 323 aa)
- CobU, Adenosyl cobinamide kinase/adenosyl cobinamide phosphate guanylyltransferase (COG2087; EC 2.7.7.62;EC 2.7.1.156): NPUN_RS28415 (WP_012411865.1, 191 aa)
- CobS, Cobalamin synthase CobS (adenosylcobinamide-GDP ribazoletransferase) (COG0368; EC 2.7.8.26): NPUN_RS01415 (WP_012407085.1, 257 aa)
- SirB, Sirohydrochlorin ferrochelatase (COG2138; EC 4.99.1.3): NPUN_RS09490 (WP_012408546.1, 253 aa)
- CbiG, Cobalt-precorrin 5A hydrolase (COG2073; EC 3.7.1.12): NPUN_RS20520 (WP_012410411.1, 156 aa), NPUN_RS24155 (WP_012411086.1, 575 aa)
- CbiD, Cobalt-precorrin-5B methyltransferase (COG1903; EC 2.1.1.195): NPUN_RS03600 (WP_012407488.1, 370 aa)
- CobT, NaMN:DMB phosphoribosyltransferase (COG2038; EC 2.4.2.21): NPUN_RS17675 (WP_012409875.1, 391 aa)
Not found in this genome: CobT2 (COG4547), PduO (COG2096), CobY (COG2266), CbiK (COG4822), CbiZ (COG1865)
